LPS lipid A biosynthesis in Adhaeribacter arboris

Class: Bacterial outer membrane biogenesis. Proteins placed by automatic annotation (unreviewed entries).

Member: UDP-3-O-(3-hydroxymyristoyl)glucosamine N-acyltransferase (EC 2.3.1.191). Genes: lpxD (AHMF7605_24050, A0A2T2YLI2)
  a UDP-3-O-[(3R)-3-hydroxyacyl]-alpha-D-glucosamine + a (3R)-hydroxyacyl-[ACP] = a UDP-2-N,3-O-bis[(3R)-3-hydroxyacyl]-alpha-D-glucosamine + holo-[ACP] + H(+) [RHEA:53836]
